Pathway: Arginine biosynthesis - Triticum dicoccoides (wild emmer wheat)
KEGG pathway tdc00220
Organism: Triticum dicoccoides (wild emmer wheat) (Eukaryotes > Plants > Monocots > Grass family)
Derived from the reference map by orthology, which does not show that the pathway is active here.
Class: Metabolism > Amino acid metabolism

Ornithine biosynthesis, glutamate => ornithine (module M00028, complete in this genome)
Step 1: L-Glutamate => N-Acetyl-L-glutamate. Acetyl-CoA + L-Glutamate <=> CoA + N-Acetyl-L-glutamate (R00259, EC 2.3.1.1). Catalysed by glutamate N-acetyltransferase / amino-acid N-acetyltransferase: 119285307, 119290790; amino-acid N-acetyltransferase: 119330269, 119338280, 119354009, 119363174.
Step 2: N-Acetyl-L-glutamate => N-Acetyl-L-glutamate 5-phosphate. ATP + N-Acetyl-L-glutamate <=> ADP + N-Acetyl-L-glutamate 5-phosphate (R02649, EC 2.7.2.8). Catalysed by acetylglutamate kinase: 119272504, 119317366, 119323223, 119356150, 119365308.
Step 3: N-Acetyl-L-glutamate 5-phosphate => N-Acetyl-L-glutamate 5-semialdehyde. N-Acetyl-L-glutamate 5-semialdehyde + Orthophosphate + NADP+ <=> N-Acetyl-L-glutamate 5-phosphate + NADPH + H+ (R03443, EC 1.2.1.38). Catalysed by N-acetyl-gamma-glutamyl-phosphate reductase: 119286622, 119295128.
Step 4: N-Acetyl-L-glutamate 5-semialdehyde => N-Acetylornithine. N-Acetylornithine + 2-Oxoglutarate <=> N-Acetyl-L-glutamate 5-semialdehyde + L-Glutamate (R02283, EC 2.6.1.11). Catalysed by acetylornithine aminotransferase: 119322977, 119363442.
Step 5: N-Acetylornithine => L-Ornithine. N-Acetylornithine + H2O <=> Acetate + L-Ornithine (R00669, EC 3.5.1.14, 3.5.1.16). Catalysed by acetylornithine deacetylase: 119317482, 119323625; aminoacylase: 119328664, 119329542, 119336964, 119337630. Alternatively: N-Acetylornithine + L-Glutamate <=> L-Ornithine + N-Acetyl-L-glutamate (R02282, EC 2.3.1.35). Catalysed by glutamate N-acetyltransferase / amino-acid N-acetyltransferase: 119285307, 119290790.

Arginine biosynthesis, ornithine => arginine (module M00844, complete in this genome)
Step 1: Carbamoyl phosphate + L-Ornithine => L-Citrulline. Carbamoyl phosphate + L-Ornithine <=> Orthophosphate + L-Citrulline (R01398, EC 2.1.3.3). Catalysed by ornithine carbamoyltransferase: 119317574, 119322348.
Step 2: L-Citrulline + L-Aspartate => N-(L-Arginino)succinate. ATP + L-Citrulline + L-Aspartate <=> AMP + Diphosphate + N-(L-Arginino)succinate (R01954, EC 6.3.4.5). Catalysed by argininosuccinate synthase: 119278151, 119341983.
Step 3: N-(L-Arginino)succinate => L-Arginine + Fumarate. N-(L-Arginino)succinate <=> Fumarate + L-Arginine (R01086, EC 4.3.2.1). Catalysed by argininosuccinate lyase: 119285525, 119296340, 119299828, 119305882, 119311128.

Ornithine-ammonia cycle (module M00978, partly present)
Step 1: Ammonia => L-Glutamine. ATP + L-Glutamate + Ammonia <=> ADP + Orthophosphate + L-Glutamine (R00253, EC 6.3.1.2). Catalysed by glutamine synthetase: 119284976, 119286889, 119291157, 119294823, 119317792, 119326067, 119356747, 119365980.
Step 2: L-Glutamine => Carbamoyl phosphate. 2 ATP + L-Glutamine + HCO3- + H2O <=> 2 ADP + Orthophosphate + L-Glutamate + Carbamoyl phosphate (R00575, EC 6.3.5.5). Catalysed by carbamoyl-phosphate synthase large subunit: 119268225, 119276119; carbamoyl-phosphate synthase small subunit: 119301035, 119308552.
Step 3: Carbamoyl phosphate => L-Citrulline. Reaction R01398 (119317574, 119322348), as in step 1 of module M00844.
Step 4: L-Citrulline => N-(L-Arginino)succinate. Reaction R01954 (119278151, 119341983), as in step 2 of module M00844.
Step 5: N-(L-Arginino)succinate => L-Arginine. Reaction R01086 (119285525, 119296340, 119299828, 119305882, 119311128), as in step 3 of module M00844.
Step 6: L-Arginine => CO2 + Ammonia. Reaction R13308. No gene is listed for this step.

Further reactions
- N-Acetyl-L-citrulline => L-Citrulline. N-Acetyl-L-citrulline + H2O <=> Acetate + L-Citrulline (R09107, EC 3.5.1.16). Catalysed by acetylornithine deacetylase: 119317482, 119323625.
- L-Arginine => L-Ornithine + Urea. L-Arginine + H2O <=> L-Ornithine + Urea (R00551, EC 3.5.3.1). Catalysed by arginase: 119352833, 119361864.
- L-Glutamate <=> Ammonia. L-Glutamate + NAD+ + H2O <=> 2-Oxoglutarate + Ammonia + NADH + H+ (R00243, EC 1.4.1.3). Catalysed by glutamate dehydrogenase (NAD(P)+): 119303507, 119312163, 119335274, 119355942, 119365085.
- L-Glutamate <=> Ammonia. L-Glutamate + NADP+ + H2O <=> 2-Oxoglutarate + Ammonia + NADPH + H+ (R00248, EC 1.4.1.3, 1.4.1.4). Catalysed by glutamate dehydrogenase (NAD(P)+): 119303507, 119312163, 119335274, 119355942, 119365085; glutamate dehydrogenase (NADP+): 119268182, 119275999.
- L-Glutamine => Ammonia. L-Glutamine + H2O <=> L-Glutamate + Ammonia (R00256, EC 6.3.5.5). Catalysed by carbamoyl-phosphate synthase large subunit: 119268225, 119276119; carbamoyl-phosphate synthase small subunit: 119301035, 119308552.
- Urea => Ammonia + HCO3-. Urea + 2 H2O <=> HCO3- + 2 Ammonia (R13420, EC 3.5.1.5). Catalysed by urease: 119303854, 119312556.
- 2-Oxoglutarate => L-Glutamate. L-Alanine + 2-Oxoglutarate <=> Pyruvate + L-Glutamate (R00258, EC 2.6.1.2). Catalysed by alanine transaminase: 119299323, 119301632, 119307518, 119309507, 119324191, 119353788, 119362972, 119364526; glutamate--glyoxylate aminotransferase: 119354714, 119363905.
- 2-Oxoglutarate => L-Glutamate. L-Aspartate + 2-Oxoglutarate <=> Oxaloacetate + L-Glutamate (R00355, EC 2.6.1.1). Catalysed by aspartate aminotransferase, chloroplastic: 119318325, 119323469; aspartate aminotransferase, cytoplasmic: 119269062, 119277054; aspartate aminotransferase, mitochondrial: 119319280, 119322700, 119330792, 119338875.

Modules complete in this genome
- Ornithine biosynthesis, glutamate => ornithine (M00028)
- Arginine biosynthesis, ornithine => arginine (M00844)
